1,6-anhydro-N-acetylmuramate degradation in Roseospira goensis

Class: Amino-sugar metabolism. Proteins placed by automatic annotation (unreviewed entries).

Member: anhydro-N-acetylmuramic acid kinase (EC 2.7.1.170). Genes: anmK (GGD88_000106, A0A7W6WIX7)
  1,6-anhydro-N-acetyl-beta-muramate + ATP + H2O = N-acetyl-D-muramate 6-phosphate + ADP + H(+) [RHEA:24952]
